# Valine, leucine and isoleucine degradation - Lentilactobacillus laojiaonis
KEGG pathway llao00280
Organism: Lentilactobacillus laojiaonis (Prokaryotes > Bacteria > Bacilli > Lentilactobacillus)
Derived from the reference map by orthology, which does not show that the pathway is active here.
Only part of this genome's gene assignments is listed here.
Class: Metabolism > Amino acid metabolism

[Reactions]
Acetyl-CoA <=> Acetoacetyl-CoA. 2 Acetyl-CoA <=> CoA + Acetoacetyl-CoA (R00238, EC 2.3.1.9). Catalysed by acetyl-CoA C-acetyltransferase: LHL71_00230.
Acetyl-CoA + Acetoacetyl-CoA => (S)-3-Hydroxy-3-methylglutaryl-CoA. (S)-3-Hydroxy-3-methylglutaryl-CoA + CoA <=> Acetyl-CoA + H2O + Acetoacetyl-CoA (R01978, EC 2.3.3.10). Catalysed by hydroxymethylglutaryl-CoA synthase: LHL71_03765.
(S)-3-Hydroxyisobutyrate <=> (S)-Methylmalonate semialdehyde. (S)-3-Hydroxyisobutyrate + NAD+ <=> (S)-Methylmalonate semialdehyde + NADH + H+ (R05066, EC 1.1.1.31). Catalysed by 3-hydroxyisobutyrate dehydrogenase: LHL71_05430.
